L-tryptophan biosynthesis in Oceanidesulfovibrio indonesiensis

Class: Amino-acid biosynthesis. Proteins placed by automatic annotation (unreviewed entries).

Sub-pathway: L-tryptophan from chorismate
Step 2 of 5: anthranilate phosphoribosyltransferase (EC 2.4.2.18). Genes: trpD (DPQ33_08385, A0A7M3MFX2)
  N-(5-phospho-beta-D-ribosyl)anthranilate + diphosphate = 5-phospho-alpha-D-ribose 1-diphosphate + anthranilate [RHEA:11768]
Step 3 of 5: phosphoribosylanthranilate isomerase (EC 5.3.1.24). Genes: trpF (DPQ33_08375, A0A7M3MF54), trpF (DPQ33_03205, A0A7M3MI64)
  N-(5-phospho-beta-D-ribosyl)anthranilate = 1-(2-carboxyphenylamino)-1-deoxy-D-ribulose 5-phosphate [RHEA:21540]
Step 4 of 5: indole-3-glycerol-phosphate synthase (EC 4.1.1.48). Genes: DPQ33_08380 (A0A7M3MF62)
  1-(2-carboxyphenylamino)-1-deoxy-D-ribulose 5-phosphate + H(+) = (1S,2R)-1-C-(indol-3-yl)glycerol 3-phosphate + CO2 + H2O [RHEA:23476]
Step 5 of 5: tryptophan synthase (EC 4.2.1.20). Genes: trpB (DPQ33_08370, A0A7M3MF63), trpA (DPQ33_08365, A0A7M3MG80)
  (1S,2R)-1-C-(indol-3-yl)glycerol 3-phosphate + L-serine = D-glyceraldehyde 3-phosphate + L-tryptophan + H2O [RHEA:10532]
